Multi-process regulation > Programmed Cell Death (PCD) system > PCD regulatory protein (NSL1)
Coffea canephora, MapMan bin assignment (PLAZA 5.0)

Identifier: 27.2.12
Parent bin: Multi-process regulation > Programmed Cell Death (PCD) system

Genes assigned to this bin (1):
- Cc02_g13710
